L-lysine biosynthesis via DAP pathway in Capnocytophaga leadbetteri

Class: Amino-acid biosynthesis. Proteins placed by automatic annotation (unreviewed entries).

Sub-pathway: (S)-tetrahydrodipicolinate from L-aspartate
Step 1 of 4: aspartate kinase (EC 2.7.2.4). Genes: CGC53_08225 (A0A250FCU5)
  L-aspartate + ATP = 4-phospho-L-aspartate + ADP [RHEA:23776]
Step 1 of 4: aspartate kinase (EC 2.7.2.4); homoserine dehydrogenase (EC 1.1.1.3). Genes: CGC53_03620 (A0A250F8N9)
  L-aspartate + ATP = 4-phospho-L-aspartate + ADP [RHEA:23776]
  L-homoserine + NADP(+) = L-aspartate 4-semialdehyde + NADPH + H(+) [RHEA:15761]
  L-homoserine + NAD(+) = L-aspartate 4-semialdehyde + NADH + H(+) [RHEA:15757]
Step 2 of 4: aspartate-semialdehyde dehydrogenase (EC 1.2.1.11). Genes: asd (CGC53_01035, A0A250F7D2)
  L-aspartate 4-semialdehyde + phosphate + NADP(+) = 4-phospho-L-aspartate + NADPH + H(+) [RHEA:24284]
Step 3 of 4: 4-hydroxy-tetrahydrodipicolinate synthase (EC 4.3.3.7). Genes: dapA (CGC53_00880, A0A250F7C9)
  L-aspartate 4-semialdehyde + pyruvate = (2S,4S)-4-hydroxy-2,3,4,5-tetrahydrodipicolinate + H2O + H(+) [RHEA:34171]
Step 4 of 4: 4-hydroxy-tetrahydrodipicolinate reductase (EC 1.17.1.8). Genes: dapB (CGC53_10215, A0A250FFB8)
  (S)-2,3,4,5-tetrahydrodipicolinate + NAD(+) + H2O = (2S,4S)-4-hydroxy-2,3,4,5-tetrahydrodipicolinate + NADH + H(+) [RHEA:35323]
  (S)-2,3,4,5-tetrahydrodipicolinate + NADP(+) + H2O = (2S,4S)-4-hydroxy-2,3,4,5-tetrahydrodipicolinate + NADPH + H(+) [RHEA:35331]

Sub-pathway: DL-2,6-diaminopimelate from LL-2,6-diaminopimelate
Step 1 of 1: diaminopimelate epimerase (EC 5.1.1.7). Genes: dapF (CGC53_02535, A0A250FAM5)
  (2S,6S)-2,6-diaminopimelate = meso-2,6-diaminopimelate [RHEA:15393]

Sub-pathway: L-lysine from DL-2,6-diaminopimelate
Step 1 of 1: diaminopimelate decarboxylase (EC 4.1.1.20). Genes: lysA (CGC53_02310, A0A250F806)
  meso-2,6-diaminopimelate + H(+) = L-lysine + CO2 [RHEA:15101]
